A KEGG organism pathway
Organism: Phytohabitans flavus (Prokaryotes > Bacteria > Actinomycetota > Phytohabitans)
Genes are placed on KEGG's reference pathway by orthology. The organism may not use every step.

## Reaction sequence 1
(1) Phosphoenolpyruvate + CO2 => Oxaloacetate. Orthophosphate + Oxaloacetate <=> H2O + Phosphoenolpyruvate + CO2 (R00345, EC 4.1.1.31). Catalysed by phosphoenolpyruvate carboxylase: ppc (Pflav_079390).
(2) Oxaloacetate => (S)-Malate. (S)-Malate + NAD+ <=> Oxaloacetate + NADH + H+ (R00342, EC 1.1.1.37). Catalysed by malate dehydrogenase: mdh (Pflav_079130).

## Reaction sequence 2 (genes listed for only part of it)
(1) CO2 + D-Ribulose 1,5-bisphosphate => 3-Phospho-D-glycerate. Reaction R00024. No gene is listed for this step.
(2) 3-Phospho-D-glycerate => 3-Phospho-D-glyceroyl phosphate. ATP + 3-Phospho-D-glycerate <=> ADP + 3-Phospho-D-glyceroyl phosphate (R01512, EC 2.7.2.3). Catalysed by phosphoglycerate kinase: pgk (Pflav_049990).
(3) 3-Phospho-D-glyceroyl phosphate => D-Glyceraldehyde 3-phosphate. D-Glyceraldehyde 3-phosphate + Orthophosphate + NAD+ <=> 3-Phospho-D-glyceroyl phosphate + NADH + H+ (R01061, EC 1.2.1.12). Catalysed by glyceraldehyde 3-phosphate dehydrogenase (phosphorylating): gapA (Pflav_050000), Pflav_014330.
(4) D-Glyceraldehyde 3-phosphate <=> Glycerone phosphate (R01015, EC 5.3.1.1). Catalysed by triosephosphate isomerase (TIM): tpiA (Pflav_049980).
(5) D-Glyceraldehyde 3-phosphate + Glycerone phosphate => D-Fructose 1,6-bisphosphate. D-Fructose 1,6-bisphosphate <=> Glycerone phosphate + D-Glyceraldehyde 3-phosphate (R01068, EC 4.1.2.13). Catalysed by fructose-bisphosphate aldolase, class II: fba (Pflav_068820); fructose-bisphosphate aldolase, class I: Pflav_029110.
(6) D-Fructose 1,6-bisphosphate => D-Fructose 6-phosphate. D-Fructose 1,6-bisphosphate + H2O <=> D-Fructose 6-phosphate + Orthophosphate (R00762, EC 3.1.3.11). Catalysed by fructose-1,6-bisphosphatase II: glpX (Pflav_063270).
(7) D-Fructose 6-phosphate + D-Glyceraldehyde 3-phosphate <=> D-Erythrose 4-phosphate + D-Xylulose 5-phosphate (R01067, EC 2.2.1.1). Catalysed by transketolase: Pflav_049880, Pflav_049890, Pflav_055910, Pflav_071230, Pflav_071240.
(8) D-Erythrose 4-phosphate + Glycerone phosphate => Sedoheptulose 1,7-bisphosphate. Sedoheptulose 1,7-bisphosphate <=> Glycerone phosphate + D-Erythrose 4-phosphate (R01829, EC 4.1.2.13). Catalysed by fructose-bisphosphate aldolase, class II: fba; fructose-bisphosphate aldolase, class I: Pflav_029110.
(9) From the product of step 7: D-Erythrose 4-phosphate + D-Fructose 6-phosphate => Sedoheptulose 7-phosphate + D-Glyceraldehyde 3-phosphate. Sedoheptulose 7-phosphate + D-Glyceraldehyde 3-phosphate <=> D-Erythrose 4-phosphate + D-Fructose 6-phosphate (R08575, EC 2.2.1.2). Catalysed by transaldolase: tal2 (Pflav_049900).
(10) From the product of step 8: Sedoheptulose 1,7-bisphosphate => Sedoheptulose 7-phosphate. Reaction R01845. No gene is listed for this step.
(11) Sedoheptulose 7-phosphate + D-Glyceraldehyde 3-phosphate <=> D-Ribose 5-phosphate + D-Xylulose 5-phosphate (R01641, EC 2.2.1.1). Catalysed by transketolase: Pflav_049880, Pflav_049890, Pflav_055910, Pflav_071230, Pflav_071240.
(12) D-Ribose 5-phosphate <=> D-Ribulose 5-phosphate (R01056, EC 5.3.1.6). Catalysed by ribose 5-phosphate isomerase B: Pflav_058660.
(13) From the product of step 11: D-Xylulose 5-phosphate => D-Ribulose 5-phosphate. D-Ribulose 5-phosphate <=> D-Xylulose 5-phosphate (R01529, EC 5.1.3.1). Catalysed by ribulose-phosphate 3-epimerase: rpe (Pflav_007050).
(14) D-Ribulose 5-phosphate => D-Ribulose 1,5-bisphosphate. Reaction R01523. No gene is listed for this step.

## Further reactions
* Pyruvate => Phosphoenolpyruvate. ATP + Pyruvate + Orthophosphate <=> AMP + Phosphoenolpyruvate + Diphosphate (R00206, EC 2.7.9.1). Catalysed by pyruvate, orthophosphate dikinase: Pflav_057230.

## Other genes on the map
* Pflav_039280: ribose 5-phosphate isomerase

Name of this pathway: Carbon fixation in photosynthetic organisms - Phytohabitans flavus
KEGG pathway pfla00710
Class: Metabolism > Energy metabolism

## Modules complete in this genome
* CAM (Crassulacean acid metabolism), dark (M00168)
